EMBL GEMs Streptomyces varsoviensis NRRL ISP 5346: Histidine metabolism
Organism: Streptomyces varsoviensis NRRL ISP 5346
17 reactions and 20 genes.
The model file names no subsystems; reactions are grouped by the subsystem or pathway that their identifiers have in BiGG, VMH, KEGG or MetaCyc, so a group may be only a fragment of its pathway.

1. Allantoate amidinohydrolase  reversible (ALLTAHr), EC 3.5.3.4
   Allantoate + H2O <=> (-)-Ureidoglycolate + Urea  (cytosol)
   Genes: WP_030890879.1 or WP_078644860.1

2. Phosphoribosylpyrophosphate synthetase (PRPPS), EC 2.7.6.1
   ATP + Alpha-D-Ribose 5-phosphate <=> AMP + H+ + 5-Phospho-alpha-D-ribose 1-diphosphate  (cytosol)
   Genes: WP_030888415.1

3. ATP phosphoribosyltransferase (ATPPRT), EC 2.4.2.17
   ATP + 5-Phospho-alpha-D-ribose 1-diphosphate => Diphosphate + 1-(5-Phosphoribosyl)-ATP  (cytosol)
   Genes: WP_030881563.1 or WP_048832143.1

4. Phosphoribosyl-ATP pyrophosphatase (PRATPP), EC 3.6.1.31
   H2O + 1-(5-Phosphoribosyl)-ATP => H+ + Diphosphate + 1-(5-Phosphoribosyl)-AMP  (cytosol)
   Genes: WP_030881562.1

5. Phosphoribosyl-AMP cyclohydrolase (PRAMPC), EC 3.5.4.19
   H2O + 1-(5-Phosphoribosyl)-AMP => 1-(5-Phosphoribosyl)-5-[(5-phosphoribosylamino)methylideneamino]imidazole-4-carboxamide  (cytosol)
   Genes: WP_030883440.1

6. 1-(5-phosphoribosyl)-5-[(5-phosphoribosylamino)methylideneamino)imidazole-4-carboxamide isomerase (PRMICI), EC 5.3.1.16
   1-(5-Phosphoribosyl)-5-[(5-phosphoribosylamino)methylideneamino]imidazole-4-carboxamide <=> 5-[(5-phospho-1-deoxyribulos-1-ylamino)methylideneamino]-1-(5-phosphoribosyl)imidazole-4-carboxamide  (cytosol)
   Genes: WP_030883489.1

7. Imidazole-glycerol-3-phosphate synthase (IG3PS), EC 4.1.3.-
   L-Glutamine + 5-[(5-phospho-1-deoxyribulos-1-ylamino)methylideneamino]-1-(5-phosphoribosyl)imidazole-4-carboxamide => 5-Amino-1-(5-Phospho-D-ribosyl)imidazole-4-carboxamide + D-erythro-1-(Imidazol-4-yl)glycerol 3-phosphate + L-Glutamate + H+  (cytosol)
   Genes: WP_030883484.1

8. Imidazoleglycerol-phosphate dehydratase (IGPDH), EC 4.2.1.19
   D-erythro-1-(Imidazol-4-yl)glycerol 3-phosphate => H2O + 3-(Imidazol-4-yl)-2-oxopropyl phosphate  (cytosol)
   Genes: WP_030883493.1

9. Histidinol-phosphate transaminase (HSTPT), EC 2.6.1.9
   L-Glutamate + 3-(Imidazol-4-yl)-2-oxopropyl phosphate => 2-Oxoglutarate + L-Histidinol phosphate  (cytosol)
   Genes: WP_030882320.1 or WP_030883496.1 or WP_037966686.1

10. Histidinol-phosphatase (HISTP), EC 3.1.3.15
   H2O + L-Histidinol phosphate => L-Histidinol + Phosphate  (cytosol)
   Genes: WP_030877678.1 or WP_078644505.1

11. Histidinol dehydrogenase (HISTD), EC 1.1.1.23
   H2O + L-Histidinol + 2 NAD+ => 3 H+ + L-Histidine + 2 NADH  (cytosol)
   Genes: WP_030883498.1

12. Histidase r (HISDr), EC 4.3.1.3
   L-Histidine => Ammonium + Urocanate  (cytosol)
   Genes: WP_030893122.1

13. Urocanase (URCN), EC 4.2.1.49
   H2O + Urocanate => 4-Imidazolone-5-propanoate  (cytosol)
   Genes: WP_030890877.1

14. Imidazolonepropionase (IZPN), EC 3.5.2.7
   H2O + 4-Imidazolone-5-propanoate => H+ + N-Formimidoyl-L-glutamate  (cytosol)
   Genes: WP_030890886.1

15. Formimidoylglutamase (FGLU), EC 3.5.3.8
   H+ + H2O + N-Formimidoyl-L-glutamate => L-Glutamate + Formamide  (cytosol)

16. FORGLUIH, EC 3.5.3.13
   2 H+ + H2O + N-Formimidoyl-L-glutamate => Ammonia + N-Formyl-L-glutamate  (cytosol)
   Genes: WP_078645403.1

17. N-Formyl-L-glutamate amidohydrolase (NFORGLUAH), EC 3.5.1.68
   H2O + N-Formyl-L-glutamate => Formate + L-Glutamate + 2 H+  (cytosol)